Alpha-ribazole biosynthesis in Marinobacter confluentis

Class: Nucleoside biosynthesis. Proteins placed by automatic annotation (unreviewed entries).

Sub-pathway: alpha-ribazole from 5,6-dimethylbenzimidazole
Step 1 of 2: nicotinate-nucleotide--dimethylbenzimidazole phosphoribosyltransferase (EC 2.4.2.21). Genes: cobT (E5Q11_11760, A0A4Z1BBH6)
  5,6-dimethylbenzimidazole + nicotinate beta-D-ribonucleotide = alpha-ribazole 5'-phosphate + nicotinate + H(+) [RHEA:11196]
